Tyrosine, Tryptophan, and Phenylalanine Metabolism in Chlamydophila pecorum E58
Subsystem of EMBL GEMs Chlamydophila pecorum E58, a genome-scale metabolic model of Chlamydophila pecorum E58. It holds 19 reactions and 13 genes.
The model file names no subsystems; reactions are grouped by the subsystem or pathway that their identifiers have in BiGG, VMH, KEGG or MetaCyc, so a group may be only a fragment of its pathway.

1. 3-deoxy-D-arabino-heptulosonate 7-phosphate synthetase, EC 2.5.1.54
   D-Erythrose 4-phosphate + H2O + Phosphoenolpyruvate → 2-Dehydro-3-deoxy-D-arabino-heptonate 7-phosphate + Phosphate  (cytosol)
   Genes: WP_013712638.1

2. 3-dehydroquinate synthase, EC 4.2.3.4
   2-Dehydro-3-deoxy-D-arabino-heptonate 7-phosphate → 3-Dehydroquinate + Phosphate  (cytosol)
   Genes: WP_013713097.1

3. 3-dehydroquinate dehydratase, irreversible, EC 4.2.1.10
   3-Dehydroquinate → 3-Dehydroshikimate + H2O  (cytosol)
   Genes: WP_013712334.1

4. Shikimate dehydrogenase, EC 1.1.1.282
   3-Dehydroshikimate + H+ + NADPH ⇌ NADP+ + Shikimate  (cytosol)
   Genes: WP_013713098.1

5. Shikimate kinase, EC 2.7.1.71
   ATP + Shikimate → ADP + H+ + Shikimate 5-phosphate  (cytosol)
   Genes: MarsBar_RS04885 [WP_013713095_1]

6. 3-phosphoshikimate 1-carboxyvinyltransferase, EC 2.5.1.19
   Phosphoenolpyruvate + Shikimate 5-phosphate ⇌ 5-O-(1-Carboxyvinyl)-3-phosphoshikimate + Phosphate  (cytosol)
   Genes: WP_013713094.1

7. Chorismate synthase, EC 4.2.3.5
   5-O-(1-Carboxyvinyl)-3-phosphoshikimate → Chorismate + Phosphate  (cytosol)
   Genes: WP_013713096.1

8. Anthranilate synthase, EC 4.1.3.27
   Chorismate + L-Glutamine → Anthranilate + L-Glutamate + H+ + Pyruvate  (cytosol)
   Genes: WP_013713077.1

9. Anthranilate phosphoribosyltransferase, EC 2.4.2.18
   Anthranilate + 5-Phospho-alpha-D-ribose 1-diphosphate → Diphosphate + N-(5-Phospho-D-ribosyl)anthranilate  (cytosol)
   Genes: WP_013713078.1

10. Phosphoribosylanthranilate isomerase (irreversible), EC 5.3.1.24
   N-(5-Phospho-D-ribosyl)anthranilate → 1-(2-Carboxyphenylamino)-1-deoxy-D-ribulose 5-phosphate  (cytosol)

11. Indole-3-glycerol-phosphate synthase, EC 4.1.1.48
   1-(2-Carboxyphenylamino)-1-deoxy-D-ribulose 5-phosphate + H+ → C'-(3-Indolyl)-glycerol 3-phosphate + CO2 + H2O  (cytosol)
   Genes: WP_013713077.1

12. Tryptophan synthase (indoleglycerol phosphate), EC 4.2.1.20
   C'-(3-Indolyl)-glycerol 3-phosphate + L-Serine → Glyceraldehyde 3-phosphate + H2O + L-Tryptophan  (cytosol)
   Genes: WP_013713074.1 and WP_013713075.1

13. Tryptophan synthase (indoleglycerol phosphate), EC 4.2.1.20
   C'-(3-Indolyl)-glycerol 3-phosphate → Glyceraldehyde 3-phosphate + Indole  (cytosol)
   Genes: WP_013713074.1

14. Tryptophan synthase (indole), EC 4.2.1.20
   Indole + L-Serine → H2O + L-Tryptophan  (cytosol)
   Genes: WP_013713075.1

15. Phenylalanine transaminase, EC 2.6.1.9
   2-Oxoglutarate + L-Phenylalanine ⇌ L-Glutamate + Phenylpyruvate  (cytosol)
   Genes: WP_013712388.1 or WP_013712629.1

16. Tyrosine transaminase, EC 2.6.1.1, 2.6.1.5, 2.6.1.57
   2-Oxoglutarate + L-Tyrosine ⇌ 3-(4-Hydroxyphenyl)pyruvate + L-Glutamate  (cytosol)
   Genes: WP_013712388.1 or WP_013712629.1

17. Chorismate mutase, EC 5.4.99.5
   Chorismate → Prephenate  (cytosol)

18. Prephenate dehydratase, EC 4.2.1.91
   H+ + Prephenate → CO2 + H2O + Phenylpyruvate  (cytosol)

19. Quinate dehydrogenase, EC 1.1.1.282
   NAD+ + Quinate ⇌ 3-Dehydroquinate + 2 H+ + NADH  (cytosol)
   Genes: WP_013713098.1

Genes: WP_013713078.1, WP_013713077.1, WP_013713096.1, WP_013712638.1, WP_013713097.1, WP_013712334.1, WP_013712388.1, WP_013712629.1, WP_013713094.1, WP_013713098.1, MarsBar_RS04885, WP_013713074.1, WP_013713075.1